IMP biosynthesis via de novo pathway in Povalibacter uvarum

Class: Purine metabolism. Proteins placed by automatic annotation (unreviewed entries).

Sub-pathway: IMP from 5-formamido-1-(5-phospho-D-ribosyl)imidazole-4-carboxamide
Step 1 of 1: IMP cyclohydrolase (EC 3.5.4.10); phosphoribosylaminoimidazolecarboxamide formyltransferase (EC 2.1.2.3). Genes: purH (HNQ60_003528, A0A841HMY8)
  IMP + H2O = 5-formamido-1-(5-phospho-D-ribosyl)imidazole-4-carboxamide [RHEA:18445]
  (6R)-10-formyltetrahydrofolate + 5-amino-1-(5-phospho-beta-D-ribosyl)imidazole-4-carboxamide = 5-formamido-1-(5-phospho-D-ribosyl)imidazole-4-carboxamide + (6S)-5,6,7,8-tetrahydrofolate [RHEA:22192]

Sub-pathway: N(1)-(5-phospho-D-ribosyl)glycinamide from 5-phospho-alpha-D-ribose 1-diphosphate
Step 1 of 2: amidophosphoribosyltransferase (EC 2.4.2.14). Genes: purF (HNQ60_000418, A0A841HH68)
  5-phospho-beta-D-ribosylamine + L-glutamate + diphosphate = 5-phospho-alpha-D-ribose 1-diphosphate + L-glutamine + H2O [RHEA:14905]
Step 2 of 2: phosphoribosylamine--glycine ligase (EC 6.3.4.13). Genes: purD (HNQ60_003527, A0A841HQY5)
  5-phospho-beta-D-ribosylamine + glycine + ATP = N(1)-(5-phospho-beta-D-ribosyl)glycinamide + ADP + phosphate + H(+) [RHEA:17453]

Sub-pathway: N(2)-formyl-N(1)-(5-phospho-D-ribosyl)glycinamide from N(1)-(5-phospho-D-ribosyl)glycinamide (10-formyl THF route)
Step 1 of 1: phosphoribosylglycinamide formyltransferase 1 (EC 2.1.2.2). Genes: purN (HNQ60_000264, A0A841HGJ1)
  N(1)-(5-phospho-beta-D-ribosyl)glycinamide + (6R)-10-formyltetrahydrofolate = N(2)-formyl-N(1)-(5-phospho-beta-D-ribosyl)glycinamide + (6S)-5,6,7,8-tetrahydrofolate + H(+) [RHEA:15053]

Sub-pathway: N(2)-formyl-N(1)-(5-phospho-D-ribosyl)glycinamide from N(1)-(5-phospho-D-ribosyl)glycinamide (formate route)
Step 1 of 1: phosphoribosylglycinamide formyltransferase 2 (EC 6.3.1.21). Genes: purT (HNQ60_001730, A0A841HL54)
  N(1)-(5-phospho-beta-D-ribosyl)glycinamide + formate + ATP = N(2)-formyl-N(1)-(5-phospho-beta-D-ribosyl)glycinamide + ADP + phosphate + H(+) [RHEA:24829]

Sub-pathway: 5-amino-1-(5-phospho-D-ribosyl)imidazole from N(2)-formyl-N(1)-(5-phospho-D-ribosyl)glycinamide
Step 1 of 2: phosphoribosylformylglycinamidine synthase (EC 6.3.5.3). Genes: purL (HNQ60_000379, A0A841HFR9)
  N(2)-formyl-N(1)-(5-phospho-beta-D-ribosyl)glycinamide + L-glutamine + ATP + H2O = 2-formamido-N(1)-(5-O-phospho-beta-D-ribosyl)acetamidine + L-glutamate + ADP + phosphate + H(+) [RHEA:17129]
Step 2 of 2: phosphoribosylformylglycinamidine cyclo-ligase (EC 6.3.3.1). Genes: purM (HNQ60_000265, A0A841HG45)
  2-formamido-N(1)-(5-O-phospho-beta-D-ribosyl)acetamidine + ATP = 5-amino-1-(5-phospho-beta-D-ribosyl)imidazole + ADP + phosphate + H(+) [RHEA:23032]

Sub-pathway: 5-amino-1-(5-phospho-D-ribosyl)imidazole-4-carboxylate from 5-amino-1-(5-phospho-D-ribosyl)imidazole (N5-CAIR route)
Step 1 of 2: 5-(carboxyamino)imidazole ribonucleotide synthase (EC 6.3.4.18). Genes: purK (HNQ60_003193, A0A841HQJ4)
  5-amino-1-(5-phospho-beta-D-ribosyl)imidazole + hydrogencarbonate + ATP = 5-carboxyamino-1-(5-phospho-D-ribosyl)imidazole + ADP + phosphate + 2 H(+) [RHEA:19317]
Step 2 of 2: 5-(carboxyamino)imidazole ribonucleotide mutase (EC 5.4.99.18). Genes: purE (HNQ60_003194, A0A841HNH8)
  5-carboxyamino-1-(5-phospho-D-ribosyl)imidazole + H(+) = 5-amino-1-(5-phospho-D-ribosyl)imidazole-4-carboxylate [RHEA:13193]

Sub-pathway: 5-amino-1-(5-phospho-D-ribosyl)imidazole-4-carboxamide from 5-amino-1-(5-phospho-D-ribosyl)imidazole-4-carboxylate
Step 1 of 2: phosphoribosylaminoimidazolesuccinocarboxamide synthase (EC 6.3.2.6). Genes: purC (HNQ60_003199, A0A841HQD2)
  5-amino-1-(5-phospho-D-ribosyl)imidazole-4-carboxylate + L-aspartate + ATP = (2S)-2-[5-amino-1-(5-phospho-beta-D-ribosyl)imidazole-4-carboxamido]succinate + ADP + phosphate + 2 H(+) [RHEA:22628]
Step 2 of 2: adenylosuccinate lyase (EC 4.3.2.2). Genes: HNQ60_001037 (A0A841HGE7)
  N(6)-(1,2-dicarboxyethyl)-AMP = fumarate + AMP [RHEA:16853]
  (2S)-2-[5-amino-1-(5-phospho-beta-D-ribosyl)imidazole-4-carboxamido]succinate = 5-amino-1-(5-phospho-beta-D-ribosyl)imidazole-4-carboxamide + fumarate [RHEA:23920]

Sub-pathway: formate from 10-formyl-5,6,7,8-tetrahydrofolate
Step 1 of 1: formyltetrahydrofolate deformylase (EC 3.5.1.10). Genes: purU (HNQ60_004878, A0A841HRU4)
  (6R)-10-formyltetrahydrofolate + H2O = (6S)-5,6,7,8-tetrahydrofolate + formate + H(+) [RHEA:19833]
